L-serine biosynthesis II

Organism: Musa balbisiana
Source: MbalbisianaCyc enzyme list, placed on PMN pathways by enzyme name (computationally predicted pathway/genome database)
The source copy stores no step order; order and directions below are inferred from shared metabolites.

Reactions in order:
1. H2O + 3-phospho-D-glycerate => D-glycerate + phosphate (EC 3.1.3.38; 3-PHOSPHOGLYCERATE-PHOSPHATASE-RXN; location: periplasm (sensu Gram-negative Bacteria))
   no enzyme is linked to this step in the database
2. D-glycerate + NAD(P)+ <=> hydroxypyruvate + NAD(P)H + H+ (EC 1.1.1.81; HYDROXYPYRUVATE-REDUCTASE-RXN)
   enzyme: hydroxypyruvate reductase, encoded by ITC1587_BCHR5_G13760, ITC1587_BCHR4_G10304, ITC1587_BCHR5_G12947, ITC1587_BCHR5_G12948
3. glycine + hydroxypyruvate <=> glyoxylate + L-serine (EC 2.6.1.45; SERINE-GLYOXYLATE-AMINOTRANSFERASE-RXN)
   enzyme: serine-glyoxylate aminotransferase, encoded by ITC1587_BCHR10_G31686, ITC1587_BCHR7_G20842, ITC1587_BCHR8_G24177
4. L-alanine + hydroxypyruvate <=> pyruvate + L-serine (EC 2.6.1.51; SERINE--PYRUVATE-AMINOTRANSFERASE-RXN)
   no enzyme is linked to this step in the database
   follows step 2

Genes (7): ITC1587_BCHR5_G13760, ITC1587_BCHR4_G10304, ITC1587_BCHR5_G12947, ITC1587_BCHR5_G12948, ITC1587_BCHR10_G31686, ITC1587_BCHR7_G20842, ITC1587_BCHR8_G24177

Identifier: PWY-8011
Synonyms: glycerate–serine pathway
Pathway class: L-serine Biosynthesis
Linked pathways: 3-phospho-D-glycerate -> glycolysis IV (plant cytosol)
Expected taxonomic range: Viridiplantae
Expected taxonomic range: Viridiplantae
References: PMID 29593770, 10970181, 9177031, 21205613, 23098902, 13385257, 4315933

Summary (from the reference record of this pathway):
General Background L-serine biosynthesis is a major metabolic pathway in many organisms. Its end product, L-serine, is not only used in protein synthesis, but also as a precursor for the biosynthesis of glycine, cysteine, tryptophan, and phospholipids. In addition, it directly or indirectly serves as a source of one-carbon units for the biosynthesis of various compounds. Three different L-serine biosynthetic pathways operate in plants. The best studied pathway occurs in relation to photorespiration, where serine is formed from two molecules of glycine. Another pathway, which operates in plastids and forms 3-phosphooxypyruvate as an intermediate, is described in L-serine biosynthesis I. The third pathway, described here, is initiated in the cytosol and involves a (R)-glycerate intermediate. Sbout This Pathway The glycerate–serine pathway is initiated in the cytosol by the enzyme EC 3.1.3.38, 3-phosphoglycerate phosphatase (PGA phosphatase). This enzyme, which has been described in 1971 [PMID 10970181], has not been studied since and the gene encoding it is not known yet. The enzyme has a broad specificity, but 3-phospho-D-glycerate is its preferred substrate. It is confined to the cytosol and is active at low pH (optimum pH 5.9). Its activity was found high in a C4 plant (sorghum), where serine formation via the photorespiratory pathway is very limited due to a low or absent photorespiration. So far PGA phosphatase has only been reported from plants. The second step of the pathway is catalyzed by isoforms of glycerate dehydrogenase/hydroxypyruvate reductases (HPRs). Three isoforms of hydroxypyruvate reductase have been described in plants - a peroxisomal form (HPR1) [PMID 9177031], a cytosolic form (HPR2) [PMID 3548703, 3281657, 16667010, 2039466, 18952776], and a plastidal form (HPR3) [PMID 16666441, 21205613]. While the cytosolic isoform is the most relevant to this cytosolic pathway, it is not impossible that the pathway occurs under certain conditions also in the peroxisome or plastid [PMID 29593770]. Enzymes catalyzing the last step of the pathway, aminotransferases that form L-serine from hydroxypyruvate, exist in the peroxisome, cytosol and plastid [PMID 21205613]. The reaction can proceed with either L-alanine (EC 2.6.1.51, serine—pyruvate transaminase) or glycine (EC 2.6.1.45, serine—glyoxylate transaminase) as the amino group donor. The Arabidopsis enzyme AGT1, which is classified as EC 2.6.1.14, asparagine—oxo-acid transaminase, can transaminate hydroxypyruvate using L-alanine, L-asparagine, glycine and other amino acids [PMID 23098902]. While the first enzyme of the pathway has so far been described only from plants, the later steps of the pathway, resulting in the production of L-serine from (R)-glycerate, have been described from animals [PMID 13385257] and bacteria [PMID 4315933].
